Peptidoglycan biosynthesis in Ehrlichia sennetsu str. Miyayama
Subsystem of KBase model GCF_000013165.1, a genome-scale metabolic model of Ehrlichia sennetsu str. Miyayama. It holds 5 reactions and 1 gene.
The model file names no subsystems; reactions are grouped by the subsystem or pathway that their identifiers have in BiGG, VMH, KEGG or MetaCyc, so a group may be only a fragment of its pathway.

1. Undecaprenyl-diphospho-N-acetylmuramoyl-(N-acetylglucosamine)-L-alanyl-gamma-D-glutamyl-L-lysyl-D-alanyl-D-alanine:ammonia ligase (ADP-forming) (rxn03407_c0), EC 6.3.5.-
   ATP + NH3 + Undecaprenyl-diphospho-N-acetylmuramoyl-(N-acetylglucosamine)-L-alanyl-gamma-D-glutamyl-L-lysyl-D-alanyl-D-alanine -> ADP + Phosphate + H+ + Undecaprenyl-diphospho-N-acetylmuramoyl-(N-acetylglucosamine)-L-alanyl-D-isoglutaminyl-L-lysyl-D-alanyl-D-alanine  (cytosol)
   Genes: NSE_RS01455
   KEGG R05030

2. Undecaprenyl-diphosphate phosphohydrolase (rxn03901_c0), EC 3.6.1.27
   H2O + Bactoprenyl diphosphate -> Phosphate + 2 H+ + Undecaprenylphosphate  (cytosol)
   KEGG R05627

3. UDP-N-acetylmuramoyl-L-alanyl-gamma-D-glutamyl-meso-2,6-diaminopimeloyl-D-alanyl-D-alanine:undecaprenyl-phosphate phospho-N-acetylmuramoyl-pentapeptide-transferase (rxn03904_c0), EC 2.7.8.13
   Undecaprenylphosphate + UDP-N-acetylmuramoyl-L-alanyl-D-glutamyl-6-carboxy-L-lysyl-D-alanyl- D-alanine -> UMP + Undecaprenyl-diphospho-N-acetylmuramoyl-L-alanyl-D-glutamyl-meso-2-6-diaminopimeloyl-D-alanyl-D-alanine  (cytosol)
   KEGG R05630

4. UDP-N-acetyl-D-glucosamine:undecaprenyl-diphospho-N-acetylmuramoyl-L-alanyl-gamma-D-glutamyl-meso-2,6-diaminopimeloyl-D-alanyl-D-alanine 4-beta-N-acetylglucosaminlytransferase (rxn03408_c0), EC 2.4.1.227
   UDP-N-acetylglucosamine + Undecaprenyl-diphospho-N-acetylmuramoyl-L-alanyl-D-glutamyl-meso-2-6-diaminopimeloyl-D-alanyl-D-alanine -> UDP + Undecaprenyl-diphospho-N-acetylmuramoyl--N-acetylglucosamine-L-ala-D-glu-meso-2-6-diaminopimeloyl-D-ala-D-ala  (cytosol)
   KEGG R05032

5. Undecaprenyl-diphospho-N-acetylmuramoyl-(N-acetylglucosamine)- (rxn03409_c0), EC 6.3.1.2
   ATP + NH3 + Undecaprenyl-diphospho-N-acetylmuramoyl--N-acetylglucosamine-L-ala-D-glu-meso-2-6-diaminopimeloyl-D-ala-D-ala -> ADP + Phosphate + H+ + Undecaprenyl-diphospho-N-acetylmuramoyl-(N-acetylglucosamine)-L-alanyl-D-glutaminyl-meso-2,6-diaminopimeloyl-D-alanyl-D-alanine  (cytosol)
   Genes: NSE_RS01455